# Predicted complex GNAL-NAP1L4
Organism: Homo sapiens
Complex Portal accession: CPX-23059

Components:
1. GNAL (Guanine nucleotide-binding protein G(olf) subunit alpha, UniProt P38405)
2. NAP1L4 (Nucleosome assembly protein 1-like 4, UniProt Q99733)

hu.MAP: huMAP3_13574.1
Evidence: machine learning method evidence used in automatic assertion (ECO:0008004)